CTP biosynthesis via de novo pathway in Tenacibaculum jejuense

Class: Pyrimidine metabolism. Proteins placed by automatic annotation (unreviewed entries).

Sub-pathway: UDP from UMP (UMPK route)
Step 1 of 1: UMP kinase (EC 2.7.4.22). Genes: pyrH (TJEJU_0572, A0A238U5H5)
  UMP + ATP = UDP + ADP [RHEA:24400]

Sub-pathway: CTP from UDP
Step 2 of 2: CTP synthase (glutamine hydrolyzing) (EC 6.3.4.2). Genes: pyrG (TJEJU_2678, A0A238UAX5)
  UTP + L-glutamine + ATP + H2O = CTP + L-glutamate + ADP + phosphate + 2 H(+) [RHEA:26426]
  UTP + NH4(+) + ATP = CTP + ADP + phosphate + 2 H(+) [RHEA:16597]
  L-glutamine + H2O = L-glutamate + NH4(+) [RHEA:15889]
